Disease: hordeolum
Species: Mus musculus
Database: Rat Genome Database disease ontology annotations
Description: An eyelid disease that is characterized by an infection of the sebaceous glands at the base of the eyelashes. Styes are generally caused by a Staphylococcus aureus bacterial infection.
Identifier: DOID:9909
Synonyms: boil of eyelid; furuncle of eyelid; stye; styes
Parent terms: is a eyelid disease; is a Bacterial Eye Infections
Evidence codes: ISO sequence orthology

Genes annotated directly (1):
- Adnp (activity-dependent neuroprotective protein): ISO from ClinVar PMID:24531329
